Carbohydrate-active enzymes of one genome, by CAZy family (locus or protein name [GenBank protein]).
Glycoside Hydrolases (GH) in 33 proteins; GlycosylTransferases (GT) in 44 proteins; Polysaccharide Lyases (PL) in 3 proteins; Carbohydrate Esterases (CE) in 4 proteins; Auxiliary Activitys (AA) in 1 proteins; Carbohydrate-Binding Modules (CBM) in 13 proteins

GH3 (2): HW03_29840 [ALY80884.1]; HW03_05890 [ALY76288.1]
GH13 (3): HW03_01380 [ALY75419.1]; HW03_01435 [ALY75430.1]; HW03_01430 [ALY75429.1]
GH17+GT2 (1): HW03_26840 [ALY80301.1]
GH18+CBM12 (1): HW03_00270 [ALY75206.1]
GH19 (2): HW03_30600 [ALY81009.1]; HW03_20030 [ALY79005.1]
GH23 (4): HW03_05170 [ALY76146.1]; HW03_09925 [ALY77056.1]; HW03_16965 [ALY78407.1]; HW03_05965 [ALY76303.1]
GH23+CBM50+CBM50+CBM50 (1): HW03_30715 [ALY81030.1]
GH37 (1): HW03_02430 (TreA) [ALY75623.1]
GH39 (1): HW03_00580 [ALY75267.1]
GH50 (1): HW03_26250 [ALY80183.1]
GH73 (1): HW03_26450 [ALY80223.1]
GH77 (1): HW03_01375 [ALY75418.1]
GH102 (1): HW03_27225 [ALY80373.1]
GH103 (4): HW03_11310 [ALY77325.1]; HW03_26880 [ALY80309.1]; HW03_11350 [ALY77333.1]; HW03_23345 [ALY79627.1]
GH166+CE21 (1): HW03_06190 [ALY76347.1]
GH186 (1): HW03_13940 (MdoG) [ALY77824.1]
GHnc (4): HW03_22425 [ALY79461.1]; HW03_00615 [ALY75274.1]; HW03_11345 [ALY77332.1]; HW03_05675 [ALY76245.1]
GT1 (1): HW03_08550 [ALY76788.1]
GT2 (10): HW03_08845 [ALY76845.1]; HW03_26070 [ALY80149.1]; HW03_24390 [ALY79830.1]; HW03_00600 [ALY75271.1]; HW03_26685 [ALY80270.1]; HW03_26480 [ALY80229.1]; HW03_13550 [ALY77746.1]; HW03_08785 [ALY76833.1]; HW03_12610 [ALY77563.1]; HW03_13935 [ALY77823.1]
GT4 (15): HW03_15905 [ALY78201.1]; HW03_06165 [ALY76342.1]; HW03_13600 [ALY77756.1]; HW03_15870 [ALY78194.1]; HW03_00585 [ALY75268.1]; HW03_06635 (fragment) [ALY76426.1]; HW03_15900 [ALY78200.1]; HW03_24025 [ALY79763.1]; HW03_00570 [ALY75265.1]; HW03_00575 [ALY75266.1]; HW03_15860 [ALY78192.1]; HW03_25165 [ALY79978.1]; HW03_07010 [ALY76497.1]; HW03_13570 [ALY77750.1]; HW03_15865 [ALY78193.1]
GT5 (1): HW03_01365 [ALY75416.1]
GT9 (3): HW03_13605 [ALY77757.1]; HW03_18095 [ALY78629.1]; HW03_13610 [ALY77758.1]
GT19 (1): HW03_09300 [ALY76934.1]
GT28 (1): HW03_23505 (MurG) [ALY79659.1]
GT30 (1): HW03_13490 [ALY77734.1]
GT35 (1): HW03_01475 [ALY75438.1]
GT51 (3): HW03_13775 [ALY77791.1]; HW03_11970 [ALY77442.1]; HW03_18755 (MtgA) [ALY78757.1]
GT83 (1): HW03_08860 [ALY76848.1]
GT104 (1): HW03_05100 [ALY76133.1]
GT119 (2): HW03_23500 [ALY79658.1]; HW03_11355 [ALY77334.1]
GT121 (1): HW03_13545 [ALY77745.1]
GT133 (1): HW03_06675 (fragment) [ALY76432.1]
PL5 (1): HW03_08815 (AlgL) [ALY76839.1]
PL7 (2): HW03_30145 [ALY80943.1]; HW03_26860 [ALY80305.1]
CE4 (1): HW03_28745 [ALY80670.1]
CE9 (1): HW03_09895 [ALY77050.1]
CE11 (1): HW03_23535 [ALY79665.1]
AA10+CBM73 (1): HW03_25215 [ALY79988.1]
CBM48+GH13 (3): HW03_01425 [ALY75428.1]; HW03_01390 [ALY75421.1]; HW03_01370 [ALY75417.1]
CBM50 (5): HW03_13280 [ALY77692.1]; HW03_09200 [ALY76915.1]; HW03_16570 [ALY78332.1]; HW03_14455 [ALY77922.1]; HW03_13155 [ALY77669.1]
CBMnc+CBM22 (1): HW03_04700 [ALY76058.1]

Together, these records describe Pseudomonas aeruginosa M37351.